Molybdopterin biosynthesis in Mangrovactinospora gilvigrisea

Class: Cofactor biosynthesis. Proteins placed by automatic annotation (unreviewed entries).

Member: molybdopterin molybdotransferase (EC 2.10.1.1). Genes: BIV57_14915 (A0A1J7BDA5), BIV57_07040 (A0A1J7C9I4)
  adenylyl-molybdopterin + molybdate = Mo-molybdopterin + AMP + H(+) [RHEA:35047]
Member: GTP 3',8-cyclase (EC 4.1.99.22). Genes: moaA (BIV57_02935, A0A1J7BJX2)
  GTP + AH2 + S-adenosyl-L-methionine = (8S)-3',8-cyclo-7,8-dihydroguanosine 5'-triphosphate + 5'-deoxyadenosine + L-methionine + A + H(+) [RHEA:49576]
Member: cyclic pyranopterin monophosphate synthase (EC 4.6.1.17). Genes: moaC (BIV57_14910, A0A1J7BDD2)
  (8S)-3',8-cyclo-7,8-dihydroguanosine 5'-triphosphate = cyclic pyranopterin phosphate + diphosphate [RHEA:49580]
